L-proline biosynthesis in Roseibium hamelinense

Class: Amino-acid biosynthesis. Proteins placed by automatic annotation (unreviewed entries).

Sub-pathway: L-glutamate 5-semialdehyde from L-glutamate
Step 1 of 2: glutamate 5-kinase (EC 2.7.2.11). Genes: proB (JM93_02376, A0A562T1V2)
  L-glutamate + ATP = L-glutamyl 5-phosphate + ADP [RHEA:14877]
Step 2 of 2: glutamate-5-semialdehyde dehydrogenase (EC 1.2.1.41). Genes: proA (JM93_02375, A0A562T0Q1)
  L-glutamate 5-semialdehyde + phosphate + NADP(+) = L-glutamyl 5-phosphate + NADPH + H(+) [RHEA:19541]

Sub-pathway: L-proline from L-glutamate 5-semialdehyde
Step 1 of 1: pyrroline-5-carboxylate reductase (EC 1.5.1.2). Genes: proC (JM93_02862, A0A562SYS4)
  L-proline + NADP(+) = (S)-1-pyrroline-5-carboxylate + NADPH + 2 H(+) [RHEA:14109]
  L-proline + NAD(+) = (S)-1-pyrroline-5-carboxylate + NADH + 2 H(+) [RHEA:14105]
